LHB
Organism: Homo sapiens
Evidence: text mining, prediction, high-throughput screens or automatic expansion of pathway diagrams; not curated as such by hand
Identifier: P01229
Protein name: Lutropin subunit beta

Text-mined or predicted regulation:
1. SP1 (Transcription factor Sp1) induces transcription of LHB [ExTRI; PMID 10935547, 11682622, 11781541, 12039067, 12554796, 14766009, 14988433, 15469090, 19106225, 20087433, 9582327]
2. AR (Androgen receptor) represses transcription of LHB [ExTRI, HTRIdb, TFactS, DoRothEA confidence D; PMID 11518799, 16077169, 20610535]
3. NR0B1 (Nuclear receptor subfamily 0 group B member 1) represses transcription of LHB [ExTRI, GEREDB; PMID 10318795, 15155786, 18202527]
4. NR4A1 (Nuclear receptor subfamily 4immunitygroup A member 1) induces transcription of LHB [ExTRI; PMID 11713204, 15155786]
5. AHR (Aryl hydrocarbon receptor) induces transcription of LHB [ExTRI; PMID 24145128]
6. CREM (cAMP-responsive element modulator) induces transcription of LHB [ExTRI; PMID 14656211]
7. DNMT1 (DNA (cytosine-5)-methyltransferase 1) induces transcription of LHB [ExTRI; PMID 20702576]
8. FOS (Protein c-Fos) induces transcription of LHB [ExTRI; PMID 23770611]
9. HESX1 (Homeobox expressed in ES cells 1) induces transcription of LHB [ExTRI; PMID 12063185]
10. ISL1 (Insulin gene enhancer protein ISL-1) induces transcription of LHB [ExTRI; PMID 20702576]
11. KLF13 (Krueppel-like factor 13) induces transcription of LHB [ExTRI; PMID 18056793]
12. LHX3 (LIM/homeobox protein Lhx3) induces transcription of LHB [ExTRI; PMID 15271874]
13. NR2F1 (COUP transcription factor 1) induces transcription of LHB [ExTRI; PMID 20797425]
14. NR2F2 (COUP transcription factor 2) induces transcription of LHB [ExTRI; PMID 20797425]
15. PITX2 (Pituitary homeobox 2) induces transcription of LHB [ExTRI; PMID 19106114]
16. POU1F1 (Pituitary-specific positive transcription factor 1) induces transcription of LHB [ExTRI; PMID 9514159]
17. PRDM2 (PR domain zinc finger protein 2) induces transcription of LHB [ExTRI; PMID 17244763]
18. PROP1 (Homeobox protein prophet of Pit-1) induces transcription of LHB [ExTRI, GEREDB; PMID 17032749]
19. SP3 (Transcription factor Sp3) induces transcription of LHB [ExTRI, RegNetwork, TRED, DoRothEA confidence D; PMID 12554796]
20. YBX3 (Y-box-binding protein 3) induces transcription of LHB [ExTRI; PMID 22053098]
21. Transcription factors without a cited paper, each regulates transcription of LHB: CTCF, TFAP2C [PAZAR, DoRothEA confidence D]